Pathway: Ribosome - Minicystis rosea
KEGG pathway mrm03010
Organism: Minicystis rosea (Prokaryotes > Bacteria > Myxococcota > Minicystis)
Genes are placed on KEGG's reference pathway by orthology. The organism may not use every step.
Class: Genetic Information Processing > Translation

[Genes]
* A7982_12676: SSU ribosomal protein S1p [K02945]
* A7982_10540: SSU ribosomal protein S1p [K02945]
* A7982_01528: S1 RNA binding domain protein [K02945]
* A7982_02506: SSU ribosomal protein S2p (SAe) [K02967]
* A7982_09489: SSU ribosomal protein S3p (S3e) [K02982]
* A7982_09511: SSU ribosomal protein S4p (S9e) [K02986]
* A7982_12682: SSU ribosomal protein S4p (S9e) [K02986]
* A7982_09501: SSU ribosomal protein S5p (S2e) [K02988]
* A7982_11382: SSU ribosomal protein S6p [K02990]
* A7982_07832: SSU ribosomal protein S7p (S5e) [K02992]
* A7982_09498: SSU ribosomal protein S8p (S15Ae) [K02994]
* A7982_09597: SSU ribosomal protein S9p (S16e) [K02996]
* A7982_07829: SSU ribosomal protein S10p (S20e) [K02946]
* A7982_09509: SSU ribosomal protein S11p (S14e) [K02948]
* A7982_07833: SSU ribosomal protein S12p (S23e) [K02950]
* A7982_09508: SSU ribosomal protein S13p (S18e) [K02952]
* A7982_09497: SSU ribosomal protein S14p [K02954]
* A7982_13525: SSU ribosomal protein S15p (S13e) [K02956]
* A7982_00571: SSU ribosomal protein S16p [K02959]
* A7982_09493: SSU ribosomal protein S17p (S11e) [K02961]
* A7982_11381: SSU ribosomal protein S18p [K02963]
* A7982_07825: SSU ribosomal protein S19p (S15e) [K02965]
* A7982_09585: SSU ribosomal protein S20p [K02968]
* A7982_12744: SSU ribosomal protein S21p [K02970]
* A7982_11232: LSU ribosomal protein L1p [K02863]
* A7982_07826: LSU ribosomal protein L2p [K02886]
* A7982_07163: LSU ribosomal protein L3p [K02906]
* A7982_07828: LSU ribosomal protein L4p [K02926]
* A7982_09496: LSU ribosomal protein L5p [K02931]
* A7982_09499: LSU ribosomal protein L6p [K02933]
* A7982_11234: LSU ribosomal protein L7/L12 [K02935]
* A7982_11380: LSU ribosomal protein L9p [K02939]
* A7982_11233: LSU ribosomal protein L10p [K02864]
* A7982_11231: LSU ribosomal protein L11p [K02867]
* A7982_09596: LSU ribosomal protein L13p [K02871]
* A7982_09494: LSU ribosomal protein L14p [K02874]
* A7982_09503: LSU ribosomal protein L15p [K02876]
* A7982_09490: LSU ribosomal protein L16p [K02878]
* A7982_09513: LSU ribosomal protein L17p [K02879]
* A7982_09500: LSU ribosomal protein L18p [K02881]
* A7982_04923: LSU ribosomal protein L19p [K02884]
* A7982_08265: LSU ribosomal protein L20p [K02887]
* A7982_09126: LSU ribosomal protein L21p [K02888]
* A7982_09488: LSU ribosomal protein L22p [K02890]
* A7982_07827: LSU ribosomal protein L23p [K02892]
* A7982_09495: LSU ribosomal protein L24p [K02895]
* A7982_11384: LSU ribosomal protein L25p [K02897]
* A7982_09127: LSU ribosomal protein L27p [K02899]
* A7982_00585: LSU ribosomal protein L28p [K02902]
* A7982_09492: LSU ribosomal protein L29p [K02904]
* A7982_09502: LSU ribosomal protein L30p [K02907]
* A7982_09177: LSU ribosomal protein L31p [K02909]
* A7982_02968: Hypothetical protein [K02911]
* A7982_11228: LSU ribosomal protein L33p [K02913]
* A7982_00438: LSU ribosomal protein L33p [K02913]
* A7982_04917: LSU ribosomal protein L34p [K02914]
* A7982_08264: LSU ribosomal protein L35p [K02916]
* A7982_09507: LSU ribosomal protein L36p [K02919]
* A7982_R00098: 16S ribosomal RNA [K01977]
* A7982_R00086: 16S ribosomal RNA [K01977]
* A7982_R00002: 16S ribosomal RNA [K01977]
* A7982_R00083: 16S ribosomal RNA [K01977]
* A7982_R00003: 23S ribosomal RNA [K01980]
* A7982_R00084: 23S ribosomal RNA [K01980]
* A7982_R00089: 23S ribosomal RNA [K01980]
* A7982_R00099: 23S ribosomal RNA [K01980]
* A7982_R00085: 5S ribosomal RNA [K01985]
* A7982_R00090: 5S ribosomal RNA [K01985]
